Organism: Triticum dicoccoides
Source: MapMan bin assignment (PLAZA 5.0)

Genes assigned to this bin (2):
- LOC119359103 (1-Cys peroxiredoxin PER1)
- LOC119367460 (1-Cys peroxiredoxin PER1)

MapMan bin: Redox homeostasis > thiol-based redox regulation > peroxiredoxin activities > 1-Cys peroxiredoxin (1-CysPrx)
Identifier: 10.4.2.3
Parent bin: Redox homeostasis > thiol-based redox regulation > peroxiredoxin activities
